Organism: Asparagus officinalis
Source: MapMan bin assignment (PLAZA 5.0)

Genes assigned to this bin (3):
- evm.TU.AsparagusV1_04.695.V1.1
- evm.TU.AsparagusV1_02.813.V1.1
- evm.TU.AsparagusV1_10.1705.V1.1

MapMan bin: Protein biosynthesis > ribosome biogenesis > small ribosomal subunit (SSU) > SSU proteome > component RPS25
Identifier: 17.1.3.1.26
Parent bin: Protein biosynthesis > ribosome biogenesis > small ribosomal subunit (SSU) > SSU proteome
